KEGG_PROTEIN_ARGININE_N-METHYLTRANSFERASE_3
Populus trichocarpa, PlantGSEA

protein arginine N-methyltransferase 3

Genes (1):
- Potri.001G030200
